Riboflavin metabolism in Erythrobacter mangrovi
Subsystem of 2739433.3 (emmamglass/ProbioticsAndWomensHealth), a genome-scale metabolic model of Erythrobacter mangrovi. It holds 9 reactions and 9 genes.
The model file names no subsystems; reactions are grouped by the subsystem or pathway that their identifiers have in BiGG, VMH, KEGG or MetaCyc, so a group may be only a fragment of its pathway.
Gene identifiers with a prefix, such as emv:HQR01_04785, appear to be sequence matches in KEGG and can belong to other species.

1. GTP 7,8-8,9-dihydrolase (diphosphate-forming) (rxn32287_c), EC 3.5.4.25
   3 H2O + GTP -> Formate + 2,5-Diamino-6-(5'-phosphoribosylamino)-4-pyrimidineone + PPi + 3 H+  (cytosol)
   Genes: emv:HQR01_04785 or emv:HQR01_09160

2. 2,5-Diamino-6-hydroxy-4-(5-phosphoribosylamino)-pyrimidine 2-aminohydrolase (rxn32932_c), EC 3.5.4.26
   H2O + H+ + 2,5-Diamino-6-(5'-phosphoribosylamino)-4-pyrimidineone -> 5-Amino-6--5-phosphoribosylaminouracil + NH3  (cytosol)
   Genes: emv:HQR01_02955 or sphs:ETR14_10920

3. 5-Amino-6-(5-Phosphoribitylamino)Uracil:Nadp+ 1'-Oxidoreductase (rxn33143_c), EC 1.1.1.193
   5-Amino-6--5-phosphoribitylaminouracil + NADP <-> NADPH + H+ + 5-Amino-6--5-phosphoribosylaminouracil  (cytosol)
   Genes: emv:HQR01_02955 or sphs:ETR14_10920

4. Hydroquinone:oxygen oxidoreductase (rxn01699_c), EC 1.14.18.1
   O2 + 2 Quinol -> 2 Chinone + 2 H2O  (cytosol)
   Genes: emv:HQR01_11175

5. 3,4-Dihydroxy-2-butanone 4-phosphate synthase (rxn32814_c), EC 4.1.99.12
   D-Ribulose5-phosphate -> 3-4-dihydroxy-2-butanone4-phosphate + Formate + H+  (cytosol)
   Genes: emv:HQR01_09160

6. 5-amino-6-(D-ribitylamino)uracil butanedionetransferase (rxn32021_c), EC 2.5.1.78
   4--1-D-Ribitylamino-5-aminouracil + 3-4-dihydroxy-2-butanone4-phosphate -> 2 H2O + Phosphate + H+ + 6-7-Dimethyl-8--1-D-ribityllumazine  (cytosol)
   Genes: emv:HQR01_09155

7. 6,7-Dimethyl-8-(1-D-ribityl)lumazine:6,7-dimethyl-8-(1-D-ribityl) (rxn32591_c), EC 2.5.1.9
   2 6-7-Dimethyl-8--1-D-ribityllumazine + H+ -> 4--1-D-Ribitylamino-5-aminouracil + Riboflavin  (cytosol)
   Genes: emv:HQR01_02960

8. ATP:riboflavin 5'-phosphotransferase (rxn32424_c), EC 2.7.1.26
   Riboflavin + ATP <-> ADP + FMN  (cytosol)
   Genes: sbr:SY1_23010 or emv:HQR01_06100

9. ATP:FMN adenylyltransferase (rxn33129_c), EC 2.7.7.2
   ATP + FMN -> PPi + FAD  (cytosol)
   Genes: sbr:SY1_23010 or emv:HQR01_06100